Organism: Haemonchus placei. Proteins placed by automatic annotation (unreviewed entries).

Other members. Genes: HPLM_LOCUS9977 (A0A0N4WGN4)

Pathway: phosphatidylcholine biosynthesis (phospholipid metabolism) in Haemonchus placei.
